Gluconeogenesis in Fischerella NIES-3754

Genome GCF_001548455.1 (Cyanobacteriota); 3 of 6 orthologous groups present.

- PpsA, Phosphoenolpyruvate synthase/pyruvate phosphate dikinase (COG0574; EC 2.7.9.1;EC 2.7.9.2): FIS3754_RS09570 (WP_062246310.1, 842 aa), FIS3754_RS12255 (WP_062247102.1, 959 aa), FIS3754_RS17490 (WP_062248435.1, 814 aa), FIS3754_RS23560 (WP_062250270.1, 837 aa)
- Fbp, Fructose-1,6-bisphosphatase (COG0158; EC 3.1.3.11): FIS3754_RS05215 (WP_062244636.1, 350 aa)
- SuhB, Archaeal fructose-1,6-bisphosphatase (COG0483; EC 3.1.3.11): FIS3754_RS10315 (WP_062250535.1, 268 aa), FIS3754_RS18135 (WP_062248618.1, 270 aa)
Not found in this genome: PckA (COG1866), PckG (COG1274), FbpC (COG3855)
